Pathway: Caprolactam degradation - Cobetia marina
KEGG pathway cmai00930
Organism: Cobetia marina (Prokaryotes > Bacteria > other Gammaproteobacteria > Cobetia)
Derived from the reference map by orthology, which does not show that the pathway is active here.
Class: Metabolism > Xenobiotics biodegradation and metabolism

Reactions
epsilon-Caprolactone => 6-Hydroxyhexanoic acid. epsilon-Caprolactone + H2O <=> 6-Hydroxyhexanoic acid (R03751, EC 3.1.1.83). Catalysed by epsilon-lactone hydrolase: BFX80_05265.
5-Carboxy-2-pentenoyl-CoA => (3S)-3-Hydroxyadipyl-CoA. 5-Carboxy-2-pentenoyl-CoA + H2O <=> (3S)-3-Hydroxyadipyl-CoA (R06942, EC 4.2.1.17). Catalysed by 3-hydroxyacyl-CoA dehydrogenase / enoyl-CoA hydratase / 3-hydroxybutyryl-CoA epimerase / enoyl-CoA isomerase: BFX80_14165.
(3S)-3-Hydroxyadipyl-CoA => 3-Oxoadipyl-CoA. (3S)-3-Hydroxyadipyl-CoA + NAD+ <=> 3-Oxoadipyl-CoA + NADH + H+ (R06941, EC 1.1.1.35). Catalysed by 3-hydroxyacyl-CoA dehydrogenase / enoyl-CoA hydratase / 3-hydroxybutyryl-CoA epimerase / enoyl-CoA isomerase: BFX80_14165.
